L-kynurenine degradation in Geodermatophilus amargosae

Class: Amino-acid degradation. Proteins placed by automatic annotation (unreviewed entries).

Sub-pathway: L-alanine and anthranilate from L-kynurenine
Step 1 of 1: kynureninase (EC 3.7.1.3). Genes: kynU (SAMN05660657_04225, A0A1I7C970)
  L-kynurenine + H2O = anthranilate + L-alanine + H(+) [RHEA:16813]
  3-hydroxy-L-kynurenine + H2O = 3-hydroxyanthranilate + L-alanine + H(+) [RHEA:25143]
